Penicillin and cephalosporin biosynthesis - Curtobacterium citreum
KEGG pathway ccit00311
Organism: Curtobacterium citreum (Prokaryotes > Bacteria > Actinomycetota > Curtobacterium)
Projected from a reference pathway through KEGG orthologs, so not all of it need apply to this organism.
Class: Metabolism > Biosynthesis of other secondary metabolites

Penicillins (Penams) and cephalosporins (cephems) are beta-lactam antibiotics containing 6-aminopenicillanate (6-APA) and 7-aminocephalosporanate (7-ACA) nuclei, respectively. 6-APA and 7-ACA are key intermediates for a variety of semisynthetic penicillin and cephalosporin derivatives. Penicillins are produced only by fungi, while cephalosporins (including cephamycins) are produced by fungi and bacteria. Both antibiotics are synthesized from L-2-aminoadipate, L-cysteine and L-valine through a common pathway. It starts with the condensation of these three amino acids by the non-ribosomal peptide synthetase to form the tripeptide delta-(L-2-aminoadipyl)-L-cysteinyl-D-valine (ACV). The linear ACV tripeptide is then converted to bicyclic isopenicillin N by isopenicillin N synthase, in which the beta-lactam ring is formed. Isopenicillin N is the branch point of penicillin and cephalosporin pathways.

## Reactions
  Cephalosporin C => Deacetylcephalosporin C. Cephalosporin C + H2O <=> Deacetylcephalosporin C + Acetate (R03062, EC 3.1.1.41). Catalysed by cephalosporin-C deacetylase: QPK07_03715.
  Penicillin => Penicilloic acid. Penicillin + H2O <=> Penicilloic acid (R06363, EC 3.5.2.6). Catalysed by beta-lactamase class A: QPK07_00375, bla (QPK07_12535).
